Cell division > DNA replication > organelle machinery > DNA gyrase complex > subunit A
Arabidopsis thaliana, MapMan bin assignment (MapMan store resource 532)

Identifier: 13.1.6.3.1
Parent bin: Cell division > DNA replication > organelle machinery > DNA gyrase complex

Genes assigned to this bin (1):
- GYRA (DNA GYRASE A)
